Organism: Nocardioides pocheonensis. Proteins placed by automatic annotation (unreviewed entries).

Sub-pathway: FMN from riboflavin (ATP route)
Step 1 of 1: riboflavin kinase (EC 2.7.1.26); FAD synthase (EC 2.7.7.2). Genes: EFL26_06805 (A0A3N0GUM3)
  riboflavin + ATP = FMN + ADP + H(+) [RHEA:14357]
  FMN + ATP + H(+) = FAD + diphosphate [RHEA:17237]

Pathway: FMN biosynthesis (cofactor biosynthesis) in Nocardioides pocheonensis.
